Organism: Raineyella fluvialis CBA3103, genome GCF_009646095.1 (Actinomycetota); 12 of 20 orthologous groups of one pathway present.

- PurF, Glutamine phosphoribosylpyrophosphate amidotransferase (COG0034; EC 2.4.2.14): Rai3103_RS09385 (WP_153572382.1, 524 aa)
  5-phospho-beta-D-ribosylamine + L-glutamate + diphosphate = 5-phospho-alpha-D-ribose 1-diphosphate + L-glutamine + H2O
- PurD, Phosphoribosylamine-glycine ligase (COG0151; EC 6.3.4.13): Rai3103_RS09270 (WP_153572363.1, 418 aa)
  5-phospho-beta-D-ribosylamine + glycine + ATP = N(1)-(5-phospho-beta-D-ribosyl)glycinamide + ADP + phosphate + H(+)
- PurN, Folate-dependent phosphoribosylglycinamide formyltransferase (COG0299; EC 2.1.2.2): Rai3103_RS01195 (WP_153571037.1, 201 aa)
  N(1)-(5-phospho-beta-D-ribosyl)glycinamide + (6R)-10-formyltetrahydrofolate = N(2)-formyl-N(1)-(5-phospho-beta-D-ribosyl)glycinamide + (6S)-5,6,7,8-tetrahydrofolate + H(+)
- PurU, Formyltetrahydrofolate hydrolase (COG0788; EC 3.5.1.10): Rai3103_RS01170 (WP_228489065.1, 293 aa)
  (6R)-10-formyltetrahydrofolate + H2O = (6S)-5,6,7,8-tetrahydrofolate + formate + H(+)
- PurL2, Phosphoribosylformylglycinamidine (FGAM) synthase, glutamine amidotransferase domain (COG0047; EC 6.3.5.3): Rai3103_RS09295 (WP_153572367.1, 225 aa)
  N(2)-formyl-N(1)-(5-phospho-beta-D-ribosyl)glycinamide + L-glutamine + ATP + H2O = 2-formamido-N(1)-(5-O-phospho-beta-D-ribosyl)acetamidine + L-glutamate + ADP + phosphate + H(+)
- PurM, Phosphoribosylaminoimidazole (AIR) synthetase (COG0150; EC 6.3.3.1): Rai3103_RS09390 (WP_153572383.1, 366 aa)
  2-formamido-N(1)-(5-O-phospho-beta-D-ribosyl)acetamidine + ATP = 5-amino-1-(5-phospho-beta-D-ribosyl)imidazole + ADP + phosphate + H(+)
- PurK, Phosphoribosylaminoimidazole carboxylase (NCAIR synthetase) (COG0026; EC 6.3.4.18): Rai3103_RS01025 (WP_153571012.1, 401 aa)
  5-amino-1-(5-phospho-beta-D-ribosyl)imidazole + hydrogencarbonate + ATP = 5-carboxyamino-1-(5-phospho-D-ribosyl)imidazole + ADP + phosphate + 2 H(+)
- PurB, Adenylosuccinate lyase (COG0015; EC 4.3.2.2): Rai3103_RS09275 (WP_153572364.1, 477 aa)
  (1) N(6)-(1,2-dicarboxyethyl)-AMP = fumarate + AMP. (2) (2S)-2-[5-amino-1-(5-phospho-beta-D-ribosyl)imidazole-4-carboxamido]succinate = 5-amino-1-(5-phospho-beta-D-ribosyl)imidazole-4-carboxamide + fumarate
- PurH, Phosphoribosylaminoimidazolecarboxamide formyltransferase (AICAR transformylase) (COG0138; EC 2.1.2.3): Rai3103_RS01190 (WP_153571036.1, 522 aa)
  (6R)-10-formyltetrahydrofolate + 5-amino-1-(5-phospho-beta-D-ribosyl)imidazole-4-carboxamide = 5-formamido-1-(5-phospho-D-ribosyl)imidazole-4-carboxamide + (6S)-5,6,7,8-tetrahydrofolate
- PurA, Adenylosuccinate synthase (COG0104; EC 6.3.4.4): Rai3103_RS09250 (WP_153572359.1, 432 aa)
  IMP + L-aspartate + GTP = N(6)-(1,2-dicarboxyethyl)-AMP + GDP + phosphate + 2 H(+)
- GuaA1, GMP synthase, glutamine amidotransferase domain (COG0518; EC 6.3.5.2): Rai3103_RS01270 (WP_153571051.1, 527 aa), Rai3103_RS14570 (WP_228488952.1, 264 aa), Rai3103_RS15060 (WP_194793170.1, 184 aa)
  XMP + L-glutamine + ATP + H2O = GMP + L-glutamate + AMP + diphosphate + 2 H(+)
- GuaA2, GMP synthase, PP-ATPase domain/subunit (COG0519; EC 6.3.5.2): Rai3103_RS01270 (WP_153571051.1, 527 aa)
  XMP + L-glutamine + ATP + H2O = GMP + L-glutamate + AMP + diphosphate + 2 H(+)
Not found in this genome: PurT (COG0027), PurL1 (COG0046), PurS (COG1828), PurE (COG0041), PurC (COG0152), PurP (COG1759), PurO (COG3363), GuaB (COG0516)

Pathway or system: Purine biosynthesis.
